L-kynurenine degradation in Duganella sacchari

Class: Amino-acid degradation. Proteins placed by automatic annotation (unreviewed entries).

Sub-pathway: L-alanine and anthranilate from L-kynurenine
Step 1 of 1: kynureninase (EC 3.7.1.3). Genes: kynU (SAMN05192549_10153, A0A1M7H4L4), kynU (SAMN05192549_113135, A0A1M7R702)
  L-kynurenine + H2O = anthranilate + L-alanine + H(+) [RHEA:16813]
  3-hydroxy-L-kynurenine + H2O = 3-hydroxyanthranilate + L-alanine + H(+) [RHEA:25143]
Step 1 of 1: kynureninase (EC 3.7.1.3). Genes: kynU (SAMN05192549_101397, A0A1M7I5E6)
  3-hydroxy-L-kynurenine + H2O = 3-hydroxyanthranilate + L-alanine + H(+) [RHEA:25143]
  L-kynurenine + H2O = anthranilate + L-alanine + H(+) [RHEA:16813]
